RBM38: predicted functional interactions
Reactome functional interaction network. Organism: Homo sapiens.

RBM38 has a predicted functional interaction (classifier score) with HNRNPH1 (0.93), RBM24 (0.92).